Flp/Tad pili in Marmoricola solisilvae YR1

Genome GCF_031656915.1 (Actinomycetota); 7 of 12 orthologous groups present.

- CpaB, Flp/Tad pilus assembly protein CpaB/RcpC (COG3745): Q9R13_RS00940 (WP_310963161.1, 243 aa), Q9R13_RS07180 (WP_310964383.1, 215 aa), Q9R13_RS08860 (WP_310964737.1, 210 aa), Q9R13_RS11700 (WP_310961360.1, 232 aa)
- CpaE, Flp/Tad pilus assembly ATPase CpaE/TadZ, contains N-terminal REC/TadZ_N domain (COG4963): Q9R13_RS00935 (WP_310963160.1, 390 aa), Q9R13_RS05700 (WP_310964100.1, 254 aa), Q9R13_RS07165 (WP_310964380.1, 123 aa), Q9R13_RS07175 (WP_310964381.1, 285 aa), Q9R13_RS11695 (WP_310961359.1, 268 aa), Q9R13_RS12570 (WP_310961522.1, 362 aa)
- CpaF, Flp/Tad pilus assembly ATPase CpaF/TadA (COG4962): Q9R13_RS00930 (WP_310963159.1, 494 aa), Q9R13_RS05215 (WP_310964014.1, 560 aa), Q9R13_RS05705 (WP_310964101.1, 490 aa), Q9R13_RS07045 (WP_310964357.1, 430 aa), Q9R13_RS11690 (WP_310961358.1, 449 aa), Q9R13_RS12565 (WP_310961521.1, 387 aa)
- Flp, Flp/Tad pilus pilin protein Flp (COG3847): Q9R13_RS00905 (WP_310963154.1, 72 aa)
- TadB, Flp/Tad pilus assembly platform protein TadB (COG4965): Q9R13_RS00925 (WP_310963158.1, 645 aa), Q9R13_RS05210 (WP_310964013.1, 310 aa), Q9R13_RS05710 (WP_310964102.1, 284 aa), Q9R13_RS07040 (WP_310964355.1, 282 aa), Q9R13_RS11685 (WP_310961357.1, 248 aa), Q9R13_RS12555 (WP_310961519.1, 242 aa), Q9R13_RS12560 (WP_310961520.1, 262 aa)
- TadC, Flp/Tad pilus assembly platform protein TadC (COG2064): Q9R13_RS00920 (WP_310963157.1, 313 aa), Q9R13_RS05205 (WP_310964012.1, 304 aa), Q9R13_RS05715 (WP_310964103.1, 300 aa), Q9R13_RS07035 (WP_310964354.1, 312 aa)
- TadE, Flp/Tad pilus assembly protein TadE/TadG (TadG includes C-terminal von Willebrand factor A (vWFA) domain) (COG4961): Q9R13_RS05195 (WP_310964011.1, 146 aa), Q9R13_RS05735 (WP_310964107.1, 140 aa), Q9R13_RS07025 (WP_310964351.1, 133 aa), Q9R13_RS19655 (WP_310962869.1, 164 aa)
Not found in this genome: CpaA (COG4960), CpaC (COG4964), RcpB (COG6008), TadD (COG5010), TadF (COG6007)
